Selenocysteinyl-tRNA(Sec) biosynthesis in Halobellus clavatus

Class: Aminoacyl-tRNA biosynthesis. Proteins placed by automatic annotation (unreviewed entries).

Sub-pathway: L-seryl-tRNA(Sec) from L-serine and tRNA(Sec)
Step 1 of 1: serine--tRNA ligase (EC 6.1.1.11). Genes: serS (SAMN04487946_102363, A0A1H3ELP5)
  tRNA(Ser) + L-serine + ATP = L-seryl-tRNA(Ser) + AMP + diphosphate + H(+) [RHEA:12292]
  tRNA(Sec) + L-serine + ATP = L-seryl-tRNA(Sec) + AMP + diphosphate + H(+) [RHEA:42580]
